A KEGG organism pathway
Organism: Clostridium perfringens ATCC 13124 (Prokaryotes > Bacteria > Clostridia > Clostridium)
Projected from a reference pathway through KEGG orthologs, so not all of it need apply to this organism.

## Reactions
UDP-N-acetyl-alpha-D-glucosamine => UDP-N-acetyl-3-(1-carboxyvinyl)-D-glucosamine. Phosphoenolpyruvate + UDP-N-acetyl-alpha-D-glucosamine <=> UDP-N-acetyl-3-(1-carboxyvinyl)-D-glucosamine + Orthophosphate (R00660, EC 2.5.1.7). Catalysed by UDP-N-acetylglucosamine 1-carboxyvinyltransferase: murA (CPF_2449), murA (CPF_2933).
UDP-N-acetyl-3-(1-carboxyvinyl)-D-glucosamine => UDP-N-acetylmuramate. UDP-N-acetylmuramate + NAD+ <=> UDP-N-acetyl-3-(1-carboxyvinyl)-D-glucosamine + NADH + H+ (R03191, EC 1.3.1.98). Catalysed by UDP-N-acetylmuramate dehydrogenase: murB (CPF_0342).
UDP-N-acetylmuramate => UDP-N-acetylmuramoyl-L-alanine. ATP + UDP-N-acetylmuramate + L-Alanine <=> ADP + Orthophosphate + UDP-N-acetylmuramoyl-L-alanine (R03193, EC 6.3.2.8). Catalysed by UDP-N-acetylmuramate--alanine ligase: murC (CPF_2816).
UDP-N-acetylmuramoyl-L-alanine => UDP-N-acetylmuramoyl-L-alanyl-D-glutamate. ATP + UDP-N-acetylmuramoyl-L-alanine + D-Glutamate <=> ADP + Orthophosphate + UDP-N-acetylmuramoyl-L-alanyl-D-glutamate (R02783, EC 6.3.2.9). Catalysed by UDP-N-acetylmuramoylalanine--D-glutamate ligase: murD (CPF_2774).
UDP-N-acetylmuramoyl-L-alanyl-gamma-D-glutamyl-L-lysine + D-Alanyl-D-alanine => UDPMurNAc(oyl-L-Ala-D-gamma-Glu-L-Lys-D-Ala-D-Ala). ATP + UDP-N-acetylmuramoyl-L-alanyl-gamma-D-glutamyl-L-lysine + D-Alanyl-D-alanine <=> ADP + Orthophosphate + UDPMurNAc(oyl-L-Ala-D-gamma-Glu-L-Lys-D-Ala-D-Ala) (R04573, EC 6.3.2.10). Catalysed by UDP-N-acetylmuramoyl-tripeptide--D-alanyl-D-alanine ligase: murF (CPF_2115).
UDPMurNAc(oyl-L-Ala-D-gamma-Glu-L-Lys-D-Ala-D-Ala) + di-trans,poly-cis-Undecaprenyl phosphate => MurAc(oyl-L-Ala-D-gamma-Glu-L-Lys-D-Ala-D-Ala)-diphospho-undecaprenol. UDPMurNAc(oyl-L-Ala-D-gamma-Glu-L-Lys-D-Ala-D-Ala) + di-trans,poly-cis-Undecaprenyl phosphate <=> UMP + MurAc(oyl-L-Ala-D-gamma-Glu-L-Lys-D-Ala-D-Ala)-diphospho-undecaprenol (R05629, EC 2.7.8.13). Catalysed by phospho-N-acetylmuramoyl-pentapeptide-transferase: mraY (CPF_2114).
MurAc(oyl-L-Ala-D-gamma-Glu-L-Lys-D-Ala-D-Ala)-diphospho-undecaprenol => Undecaprenyl-diphospho-N-acetylmuramoyl-(N-acetylglucosamine)-L-alanyl-gamma-D-glutamyl-L-lysyl-D-alanyl-D-alanine. MurAc(oyl-L-Ala-D-gamma-Glu-L-Lys-D-Ala-D-Ala)-diphospho-undecaprenol + UDP-N-acetyl-alpha-D-glucosamine <=> Undecaprenyl-diphospho-N-acetylmuramoyl-(N-acetylglucosamine)-L-alanyl-gamma-D-glutamyl-L-lysyl-D-alanyl-D-alanine + UDP (R05662, EC 2.4.1.227). Catalysed by UDP-N-acetylglucosamine--N-acetylmuramyl-(pentapeptide) pyrophosphoryl-undecaprenol N-acetylglucosamine transferase: murG (CPF_2320).
Undecaprenyl-diphospho-N-acetylmuramoyl-(N-acetylglucosamine)-L-alanyl-gamma-D-glutamyl-L-lysyl-D-alanyl-D-alanine => Undecaprenyl-diphospho-N-acetylmuramoyl-(N-acetylglucosamine)-L-alanyl-D-isoglutaminyl-L-lysyl-D-alanyl-D-alanine. ATP + Undecaprenyl-diphospho-N-acetylmuramoyl-(N-acetylglucosamine)-L-alanyl-gamma-D-glutamyl-L-lysyl-D-alanyl-D-alanine + Ammonia <=> ADP + Orthophosphate + Undecaprenyl-diphospho-N-acetylmuramoyl-(N-acetylglucosamine)-L-alanyl-D-isoglutaminyl-L-lysyl-D-alanyl-D-alanine (R05030, EC 6.3.5.13). Catalysed by lipid II isoglutaminyl synthase (glutamine-hydrolysing): CPF_1393; lipid II isoglutaminyl synthase (glutamine-hydrolysing): CPF_1392.
UDP-N-acetylmuramoyl-L-alanyl-D-glutamate => UDP-N-acetylmuramoyl-L-alanyl-gamma-D-glutamyl-meso-2,6-diaminopimelate. ATP + UDP-N-acetylmuramoyl-L-alanyl-D-glutamate + meso-2,6-Diaminoheptanedioate <=> ADP + Orthophosphate + UDP-N-acetylmuramoyl-L-alanyl-gamma-D-glutamyl-meso-2,6-diaminopimelate (R02788, EC 6.3.2.13). Catalysed by UDP-N-acetylmuramoyl-L-alanyl-D-glutamate--2,6-diaminopimelate ligase: murE (CPF_2116).
UDP-N-acetylmuramoyl-L-alanyl-gamma-D-glutamyl-meso-2,6-diaminopimelate + D-Alanyl-D-alanine => UDP-N-acetylmuramoyl-L-alanyl-D-glutamyl-6-carboxy-L-lysyl-D-alanyl-D-alanine. ATP + UDP-N-acetylmuramoyl-L-alanyl-gamma-D-glutamyl-meso-2,6-diaminopimelate + D-Alanyl-D-alanine <=> ADP + Orthophosphate + UDP-N-acetylmuramoyl-L-alanyl-D-glutamyl-6-carboxy-L-lysyl-D-alanyl-D-alanine (R04617, EC 6.3.2.10). Catalysed by UDP-N-acetylmuramoyl-tripeptide--D-alanyl-D-alanine ligase: murF.
UDP-N-acetylmuramoyl-L-alanyl-D-glutamyl-6-carboxy-L-lysyl-D-alanyl-D-alanine + di-trans,poly-cis-Undecaprenyl phosphate => Undecaprenyl-diphospho-N-acetylmuramoyl-L-alanyl-D-glutamyl-meso-2,6-diaminopimeloyl-D-alanyl-D-alanine. UDP-N-acetylmuramoyl-L-alanyl-D-glutamyl-6-carboxy-L-lysyl-D-alanyl-D-alanine + di-trans,poly-cis-Undecaprenyl phosphate <=> UMP + Undecaprenyl-diphospho-N-acetylmuramoyl-L-alanyl-D-glutamyl-meso-2,6-diaminopimeloyl-D-alanyl-D-alanine (R05630, EC 2.7.8.13). Catalysed by phospho-N-acetylmuramoyl-pentapeptide-transferase: mraY.
Undecaprenyl-diphospho-N-acetylmuramoyl-L-alanyl-D-glutamyl-meso-2,6-diaminopimeloyl-D-alanyl-D-alanine => Undecaprenyl-diphospho-N-acetylmuramoyl-(N-acetylglucosamine)-L-alanyl-D-glutamyl-meso-2,6-diaminopimeloyl-D-alanyl-D-alanine. Undecaprenyl-diphospho-N-acetylmuramoyl-L-alanyl-D-glutamyl-meso-2,6-diaminopimeloyl-D-alanyl-D-alanine + UDP-N-acetyl-alpha-D-glucosamine <=> Undecaprenyl-diphospho-N-acetylmuramoyl-(N-acetylglucosamine)-L-alanyl-D-glutamyl-meso-2,6-diaminopimeloyl-D-alanyl-D-alanine + UDP (R05032, EC 2.4.1.227). Catalysed by UDP-N-acetylglucosamine--N-acetylmuramyl-(pentapeptide) pyrophosphoryl-undecaprenol N-acetylglucosamine transferase: murG.
UDP-N-acetyl-3-(1-carboxyvinyl)-D-glucosamine => UDP-N-acetylmuramate. UDP-N-acetylmuramate + NADP+ <=> UDP-N-acetyl-3-(1-carboxyvinyl)-D-glucosamine + NADPH + H+ (R03192, EC 1.3.1.98). Catalysed by UDP-N-acetylmuramate dehydrogenase: murB.
D-Alanine <=> D-Alanyl-D-alanine. ATP + 2 D-Alanine <=> ADP + Orthophosphate + D-Alanyl-D-alanine (R01150, EC 6.3.2.4). Catalysed by D-alanine-D-alanine ligase: ddl (CPF_0816), ddl (CPF_1522).
trans,trans-Farnesyl diphosphate => di-trans,poly-cis-Undecaprenyl diphosphate. trans,trans-Farnesyl diphosphate + 8 Isopentenyl diphosphate <=> di-trans,poly-cis-Undecaprenyl diphosphate + 8 Diphosphate (R06447, EC 2.5.1.31). Catalysed by undecaprenyl diphosphate synthase: CPF_1809, uppS (CPF_1950).
di-trans,poly-cis-Undecaprenyl diphosphate => di-trans,poly-cis-Undecaprenyl phosphate. di-trans,poly-cis-Undecaprenyl diphosphate + H2O <=> di-trans,poly-cis-Undecaprenyl phosphate + Orthophosphate (R05627, EC 3.6.1.27). Catalysed by undecaprenyl-diphosphatase: uppP (CPF_1390); undecaprenyl-diphosphatase: CPF_0795.

## Other genes on the map
CPF_2218: penicillin-binding protein, 1A family [K05366; EC 2.4.99.28, 3.4.16.4]
CPF_0339: cell cycle protein, FtsW/RodA/SpoVE family [K03588; EC 2.4.99.28]
spoVE (CPF_2113): stage V sporulation protein E [K03588; EC 2.4.99.28]
rodA (CPF_2391): rod shape-determining protein RodA [K05837; EC 2.4.99.28]
CPF_2395: putative penicillin-binding protein [K05515; EC 3.4.16.4]
spoVD (CPF_0544): stage V sporulation protein [K08384]
(sporulation-specific: penicillin-binding protein)
spoVD (CPF_2117): stage V sporulation protein [K08384]
spoVD (CPF_2134): stage V sporulation protein [K08384]
CPF_0340: putative penicillin-binding protein [K05364]
CPF_2056: D-alanyl-D-alanine carboxypeptidase family protein [K07258; EC 3.4.16.4]
dacF (CPF_2061): D-alanyl-D-alanine carboxypeptidase [K07258; EC 3.4.16.4]
CPF_2231: D-alanyl-D-alanine carboxypeptidase family protein [K07258; EC 3.4.16.4]
dacF (CPF_2376): D-alanyl-D-alanine carboxypeptidase [K07258; EC 3.4.16.4]
CPF_1631: D-alanyl-D-alanine carboxypeptidase family protein [K07260; EC 3.4.17.14]

Name of this pathway: Peptidoglycan biosynthesis - Clostridium perfringens ATCC 13124
KEGG pathway cpf00550
Class: Metabolism > Glycan biosynthesis and metabolism
